Organism: Yoonia rosea. Proteins placed by automatic annotation (unreviewed entries).

Member: 4-hydroxybenzoate polyprenyltransferase (EC 2.5.1.39). Genes: ubiA (SAMN05421665_2137, A0A1R3X4Z3)
  all-trans-octaprenyl diphosphate + 4-hydroxybenzoate = 4-hydroxy-3-(all-trans-octaprenyl)benzoate + diphosphate [RHEA:27782]
Member: 2-methoxy-6-polyprenyl-1,4-benzoquinol methylase (EC 2.1.1.201); demethylmenaquinone methyltransferase (EC 2.1.1.163). Genes: ubiE (SAMN05421665_2901, A0A1R3XE29)
  a 2-methoxy-6-(all-trans-polyprenyl)benzene-1,4-diol + S-adenosyl-L-methionine = a 5-methoxy-2-methyl-3-(all-trans-polyprenyl)benzene-1,4-diol + S-adenosyl-L-homocysteine + H(+) [RHEA:28286]
  a 2-demethylmenaquinol + S-adenosyl-L-methionine = a menaquinol + S-adenosyl-L-homocysteine + H(+) [RHEA:42640]
Member: 3-demethylubiquinol 3-O-methyltransferase (EC 2.1.1.64); 2-polyprenyl-6-hydroxyphenol methylase (EC 2.1.1.222). Genes: ubiG (SAMN05421665_2662, A0A1R3XAI2)
  a 3-demethylubiquinol + S-adenosyl-L-methionine = a ubiquinol + S-adenosyl-L-homocysteine + H(+) [RHEA:44380]
  a 3-(all-trans-polyprenyl)benzene-1,2-diol + S-adenosyl-L-methionine = a 2-methoxy-6-(all-trans-polyprenyl)phenol + S-adenosyl-L-homocysteine + H(+) [RHEA:31411]
Other members. Genes: SAMN05421665_0228 (A0A1R3WCM0), SAMN05421665_2314 (A0A1R3X8N2), SAMN05421665_2900 (A0A1R3XDB6)

Pathway: ubiquinone biosynthesis (cofactor biosynthesis) in Yoonia rosea.
